Organism: Streptomyces calidiresistens. Proteins placed by automatic annotation (unreviewed entries).

Sub-pathway: (S)-dihydroorotate from bicarbonate
Step 1 of 3: carbamoyl-phosphate synthase (glutamine-hydrolyzing) (EC 6.3.5.5); glutaminase (EC 3.5.1.2). Genes: carA (FOE67_17175, A0A7W3T5B1)
  hydrogencarbonate + L-glutamine + 2 ATP + H2O = carbamoyl phosphate + L-glutamate + 2 ADP + phosphate + 2 H(+) [RHEA:18633]
  L-glutamine + H2O = L-glutamate + NH4(+) [RHEA:15889]
Step 1 of 3: carbamoyl-phosphate synthase (glutamine-hydrolyzing) (EC 6.3.5.5); carbamoyl-phosphate synthase (ammonia) (EC 6.3.4.16). Genes: carB (FOE67_17170, A0A7W3T5J7)
  hydrogencarbonate + L-glutamine + 2 ATP + H2O = carbamoyl phosphate + L-glutamate + 2 ADP + phosphate + 2 H(+) [RHEA:18633]
  hydrogencarbonate + NH4(+) + 2 ATP = carbamoyl phosphate + 2 ADP + phosphate + 2 H(+) [RHEA:18029]
Step 2 of 3: aspartate carbamoyltransferase (EC 2.1.3.2). Genes: pyrB (FOE67_21105, A0A7W3T6M7)
  carbamoyl phosphate + L-aspartate = N-carbamoyl-L-aspartate + phosphate + H(+) [RHEA:20013]
Step 3 of 3: dihydroorotase (EC 3.5.2.3). Genes: pyrC (FOE67_21100, A0A7W3T761)
  (S)-dihydroorotate + H2O = N-carbamoyl-L-aspartate + H(+) [RHEA:24296]

Sub-pathway: orotate from (S)-dihydroorotate (quinone route)
Step 1 of 1: dihydroorotate dehydrogenase (quinone) (EC 1.3.5.2). Genes: pyrD (FOE67_11980, A0A7W3T3J3)
  (S)-dihydroorotate + a quinone = orotate + a quinol [RHEA:30187]

Sub-pathway: UMP from orotate
Step 1 of 2: orotate phosphoribosyltransferase (EC 2.4.2.10). Genes: pyrE (FOE67_16420, A0A7W3T514)
  orotidine 5'-phosphate + diphosphate = orotate + 5-phospho-alpha-D-ribose 1-diphosphate [RHEA:10380]
Step 2 of 2: orotidine-5'-phosphate decarboxylase (EC 4.1.1.23). Genes: pyrF (FOE67_11975, A0A7W3T3C9)
  orotidine 5'-phosphate + H(+) = UMP + CO2 [RHEA:11596]

Pathway: UMP biosynthesis via de novo pathway (pyrimidine metabolism) in Streptomyces calidiresistens.
